# Nucleotide excision repair - Fictibacillus enclensis
KEGG pathway fec03420
Organism: Fictibacillus enclensis (Prokaryotes > Bacteria > Bacilli > Fictibacillus)
Projected from a reference pathway through KEGG orthologs, so not all of it need apply to this organism.
Only part of this genome's gene assignments is listed here.
Class: Genetic Information Processing > Replication and repair

[Genes]
ligA (QNH15_02255): DNA ligase (NAD+) [K01972; EC 6.5.1.2]
polA (QNH15_17425): DNA polymerase I [K02335; EC 2.7.7.7]
pcrA (QNH15_02250): ATP-dependent DNA helicase UvrD/PcrA/SRS2 [K03657; EC 5.6.2.4]
helD (QNH15_06280): ATP-dependent DNA helicase UvrD/PcrA/SRS2 [K03657; EC 5.6.2.4]
uvrA (QNH15_21320): excinuclease ABC subunit A [K03701]
uvrB (QNH15_21325): excinuclease ABC subunit B [K03702]
uvrC (QNH15_17210): excinuclease ABC subunit C [K03703]
mfd (QNH15_00300): transcription-repair coupling factor (superfamily II helicase) [K03723; EC 5.6.2.4]
